Thiamine diphosphate biosynthesis in Helicobacter macacae MIT 99-5501

Class: Cofactor biosynthesis. Proteins placed by automatic annotation (unreviewed entries).

Sub-pathway: thiamine phosphate from 4-amino-2-methyl-5-diphosphomethylpyrimidine and 4-methyl-5-(2-phosphoethyl)-thiazole
Step 1 of 1: thiamine phosphate synthase (EC 2.5.1.3). Genes: thiE (HMPREF2086_00082, V8CBG0)
  2-(2-carboxy-4-methylthiazol-5-yl)ethyl phosphate + 4-amino-2-methyl-5-(diphosphooxymethyl)pyrimidine + 2 H(+) = thiamine phosphate + CO2 + diphosphate [RHEA:47848]
  4-methyl-5-(2-phosphooxyethyl)-thiazole + 4-amino-2-methyl-5-(diphosphooxymethyl)pyrimidine + H(+) = thiamine phosphate + diphosphate [RHEA:22328]
  2-[(2R,5Z)-2-carboxy-4-methylthiazol-5(2H)-ylidene]ethyl phosphate + 4-amino-2-methyl-5-(diphosphooxymethyl)pyrimidine + 2 H(+) = thiamine phosphate + CO2 + diphosphate [RHEA:47844]

Sub-pathway: thiamine diphosphate from thiamine phosphate
Step 1 of 1: thiamine-phosphate kinase (EC 2.7.4.16). Genes: thiL (HMPREF2086_00997, V8CAW3)
  thiamine phosphate + ATP = thiamine diphosphate + ADP [RHEA:15913]

Not placed at a step:
Member: phosphomethylpyrimidine synthase (EC 4.1.99.17). Genes: thiC (HMPREF2086_01890, V8C448)
  5-amino-1-(5-phospho-beta-D-ribosyl)imidazole + S-adenosyl-L-methionine = 4-amino-2-methyl-5-(phosphooxymethyl)pyrimidine + CO + 5'-deoxyadenosine + formate + L-methionine + 3 H(+) [RHEA:24840]
Member: thiazole synthase (EC 2.8.1.10). Genes: HMPREF2086_00919 (V8CAY3)
  [ThiS sulfur-carrier protein]-C-terminal-Gly-aminoethanethioate + 2-iminoacetate + 1-deoxy-D-xylulose 5-phosphate = [ThiS sulfur-carrier protein]-C-terminal Gly-Gly + 2-[(2R,5Z)-2-carboxy-4-methylthiazol-5(2H)-ylidene]ethyl phosphate + 2 H2O + H(+) [RHEA:26297]
Other members. Genes: HMPREF2086_00194 (V8CCW1)
